Phosphatidylcholine biosynthesis in Calypte anna

Class: Phospholipid metabolism. Proteins placed by automatic annotation (unreviewed entries).

Sub-pathway: phosphatidylcholine from phosphocholine
Step 1 of 2: choline-phosphate cytidylyltransferase (EC 2.7.7.15). Genes: N300_06071 (A0A091HNZ5), N300_13344 (A0A091HX47)
  phosphocholine + CTP + H(+) = CDP-choline + diphosphate [RHEA:18997]

Not placed at a step:
Member. Genes: N300_09032 (A0A091I981)
  1,2-di-(9Z,12Z-octadecadienoyl)-sn-glycero-3-phosphoethanolamine + S-adenosyl-L-methionine = 1,2-di-(9Z,12Z-octadecadienoyl)-sn-glycero-3-phospho-N-methylethanolamine + S-adenosyl-L-homocysteine + H(+) [RHEA:70739]
  1-hexadecanoyl-2-(4Z,7Z,10Z,13Z,16Z,19Z-docosahexaenoyl)-sn-glycero-3-phosphoethanolamine + S-adenosyl-L-methionine = 1-hexadecanoyl-2-(4Z,7Z,10Z,13Z,16Z,19Z-docosahexaenoyl)-sn-glycero-3-phospho-N-methylethanolamine + S-adenosyl-L-homocysteine + H(+) [RHEA:70763]
  1-hexadecanoyl-2-(4Z,7Z,10Z,13Z,16Z,19Z-docosahexaenoyl)-sn-glycero-3-phospho-N,N-dimethylethanolamine + S-adenosyl-L-methionine = 1-hexadecanoyl-2-(4Z,7Z,10Z,13Z,16Z,19Z-docosahexaenoyl)-sn-glycero-3-phosphocholine + S-adenosyl-L-homocysteine + H(+) [RHEA:70771]
  1,2-di-(9Z-octadecenoyl)-sn-glycero-3-phosphoethanolamine + S-adenosyl-L-methionine = 1,2-di-(9Z-octadecenoyl)-sn-glycero-3-phospho-N-methylethanolamine + S-adenosyl-L-homocysteine + H(+) [RHEA:70619]
  1,2-di-(9Z,12Z-octadecadienoyl)-sn-glycero-3-phospho-N-methylethanolamine + S-adenosyl-L-methionine = 1,2-di-(9Z,12Z-octadecadienoyl)-sn-glycero-3-phospho-N,N-dimethylethanolamine + S-adenosyl-L-homocysteine + H(+) [RHEA:70743]
  1,2-di-(9Z,12Z,15Z-octadecatrienoyl)-sn-glycero-3-phospho-N,N-dimethylethanolamine + S-adenosyl-L-methionine = 1,2-di-(9Z,12Z,15Z-octadecatrienoyl)-sn-glycero-3-phosphocholine + S-adenosyl-L-homocysteine + H(+) [RHEA:70759]
  1,2-di-(9Z,12Z,15Z-octadecatrienoyl)-sn-glycero-3-phospho-N-methylethanolamine + S-adenosyl-L-methionine = 1,2-di-(9Z,12Z,15Z-octadecatrienoyl)-sn-glycero-3-phospho-N,N-dimethylethanolamine + S-adenosyl-L-homocysteine + H(+) [RHEA:70755]
  1-hexadecanoyl-2-(4Z,7Z,10Z,13Z,16Z,19Z-docosahexaenoyl)-sn-glycero-3-phospho-N-methylethanolamine + S-adenosyl-L-methionine = 1-hexadecanoyl-2-(4Z,7Z,10Z,13Z,16Z,19Z-docosahexaenoyl)-sn-glycero-3-phospho-N,N-dimethylethanolamine + S-adenosyl-L-homocysteine + H(+) [RHEA:70767]
  1,2-di-(9Z-octadecenoyl)-sn-glycero-3-phospho-N,N-dimethylethanolamine + S-adenosyl-L-methionine = 1,2-di-(9Z-octadecenoyl)-sn-glycero-3-phosphocholine + S-adenosyl-L-homocysteine + H(+) [RHEA:70623]
  1,2-di-(9Z,12Z-octadecadienoyl)-sn-glycero-3-phospho-N,N-dimethylethanolamine + S-adenosyl-L-methionine = 1,2-di-(9Z,12Z-octadecadienoyl)-sn-glycero-3-phosphocholine + S-adenosyl-L-homocysteine + H(+) [RHEA:70747]
  1,2-di-(9Z-octadecenoyl)-sn-glycero-3-phospho-N-methylethanolamine + S-adenosyl-L-methionine = 1,2-di-(9Z-octadecenoyl)-sn-glycero-3-phospho-N,N-dimethylethanolamine + S-adenosyl-L-homocysteine + H(+) [RHEA:46112]
  1,2-di-(9Z,12Z,15Z-octadecatrienoyl)-sn-glycero-3-phosphoethanolamine + S-adenosyl-L-methionine = 1,2-di-(9Z,12Z,15Z-octadecatrienoyl)-sn-glycero-3-phospho-N-methylethanolamine + S-adenosyl-L-homocysteine + H(+) [RHEA:70751]
